Organism: Tarenaya hassleriana
Source: MapMan bin assignment (PLAZA 5.0)

Genes assigned to this bin (1):
- THA.LOC104807420

MapMan bin: Protein biosynthesis > organelle machinery > mitochondrial ribosome > large ribosomal subunit proteome > component mtRPL11
Identifier: 17.7.1.1.11
Parent bin: Protein biosynthesis > organelle machinery > mitochondrial ribosome > large ribosomal subunit proteome
